A KEGG organism pathway
Organism: Notechis scutatus (mainland tiger snake) (Eukaryotes > Animals > Reptiles > Squamata)
Genes are placed on KEGG's reference pathway by orthology. The organism may not use every step.

## Reaction sequence 1
Step 1: D-Glucose 1-phosphate => UDP-glucose. UTP + D-Glucose 1-phosphate <=> Diphosphate + UDP-glucose (R00289, EC 2.7.7.9). Catalysed by UTP--glucose-1-phosphate uridylyltransferase: UGP2 (113412686).
Step 2: UDP-glucose => UDP-glucuronate. UDP-glucose + H2O + 2 NAD+ <=> UDP-glucuronate + 2 NADH + 2 H+ (R00286, EC 1.1.1.22). Catalysed by UDPglucose 6-dehydrogenase: UGDH (113417107).
Step 3: UDP-glucuronate <=> beta-D-Glucuronoside. UDP-glucuronate + ROH <=> UDP + beta-D-Glucuronoside (R01383, EC 2.4.1.17). Catalysed by glucuronosyltransferase: UGT1A1 (113419552).
Step 4: beta-D-Glucuronoside => D-Glucuronate. H2O + beta-D-Glucuronoside <=> D-Glucuronate + Alcohol (R01478, EC 3.2.1.31). Catalysed by beta-glucuronidase: GUSB (113414691); klotho: KL (113416883).
Step 5: D-Glucuronate <=> L-Gulonate. L-Gulonate + NADP+ <=> D-Glucuronate + NADPH + H+ (R01481, EC 1.1.1.2). Catalysed by alcohol dehydrogenase (NADP+): AKR1A1 (113410953).
Step 6: L-Gulonate <=> L-Gulono-1,4-lactone. L-Gulono-1,4-lactone + H2O <=> L-Gulonate (R02933, EC 3.1.1.17). Catalysed by gluconolactonase: RGN (113411668).
Step 7: L-Gulono-1,4-lactone => Ascorbate. L-Gulono-1,4-lactone + Oxygen <=> L-xylo-Hexulonolactone + Hydrogen peroxide (R03184, EC 1.1.3.8). Catalysed by L-gulonolactone oxidase: 113414517. Then: Ascorbate <=> L-xylo-Hexulonolactone (R00647). Non-enzymatic. Alternatively: L-Gulono-1,4-lactone + Oxygen <=> Ascorbate + Hydrogen peroxide (R10053, EC 1.1.3.8). Catalysed by L-gulonolactone oxidase: 113414517.

## Further reactions
* myo-Inositol => D-Glucuronate. myo-Inositol + Oxygen <=> D-Glucuronate + H2O (R01184, EC 1.13.99.1). Catalysed by inositol oxygenase: 113429366, MIOX (113429370).
* L-Galactose => L-Galactono-1,4-lactone. L-Galactose + NAD+ <=> L-Galactono-1,4-lactone + NADH + H+ (R07675, EC 1.1.1.122). Catalysed by D-threo-aldose 1-dehydrogenase: HSD17B14 (113418536).
* UDP-glucuronate => D-Glucuronate. UDP-glucuronate + H2O <=> UDP + D-Glucuronate (R08615, EC 2.4.1.17). Catalysed by glucuronosyltransferase: UGT1A1.
* D-Glucuronolactone <=> D-Glucarate. D-Glucuronolactone + NAD+ + 2 H2O <=> D-Glucarate + NADH + H+ (R02957, EC 1.2.1.3). Catalysed by aldehyde dehydrogenase (NAD+): ALDH16A1 (113418544), ALDH2 (113426800); aldehyde dehydrogenase family 9 member A1: 113425065, ALDH9A1 (113425084); aldehyde dehydrogenase family 7 member A1: ALDH7A1 (113416103).
* 2,5-Dioxopentanoate <=> 2-Oxoglutarate. 2,5-Dioxopentanoate + NADP+ + H2O <=> 2-Oxoglutarate + NADPH + H+ (R00264, EC 1.2.1.3). Catalysed by aldehyde dehydrogenase (NAD+): ALDH16A1, ALDH2.

Name of this pathway: Ascorbate and aldarate metabolism - Notechis scutatus (mainland tiger snake)
KEGG pathway nss00053
Class: Metabolism > Carbohydrate metabolism

## Modules complete in this genome
* Ascorbate biosynthesis, animals, glucose-1P => ascorbate (M00129)
